EMBL GEMs Hyphomicrobium denitrificans ATCC 51888: Sulfur metabolism
Organism: Hyphomicrobium denitrificans ATCC 51888
4 reactions and 2 genes.
The model file names no subsystems; reactions are grouped by the subsystem or pathway that their identifiers have in BiGG, VMH, KEGG or MetaCyc, so a group may be only a fragment of its pathway.

- Adenosine 5'-phosphosulfate + Reduced thioredoxin -> AMP + 2 H+ + Sulfite + Oxidized thioredoxin in the cytosol. Adenosine 5'-phosphosulfate reductase; (EC 1.8.4.10), encoded by WP_013215077.1.
- 2 Reduced glutathione + Thiosulfate <-> Oxidized glutathione + Hydrogen sulfide + Sulfite in the cytosol. Thiosulfate Reductase (EC 2.8.1.3), no gene assigned.
- Reduced FMN + O2 + Taurine -> Aminoacetaldehyde + FMN + H+ + H2O + Sulfite in the cytosol. FMNH2 dependent monooxygenase, no gene assigned.
- Aminoacetaldehyde + H2O + Nicotinamide adenine dinucleotide -> Glycine + 2 H+ + Nicotinamide adenine dinucleotide - reduced in the cytosol. Aminoacetaldehyde oxidation, encoded by WP_013216271.1.

Genes: WP_013216271.1, WP_013215077.1